Pathway: Bacterial chemotaxis - Bombella sp. ESL0368
KEGG pathway bob02030
Organism: Bombella sp. ESL0368 (Prokaryotes > Bacteria > Alphaproteobacteria > Bombella)
Genes are placed on KEGG's reference pathway by orthology. The organism may not use every step.
Class: Cellular Processes > Cell motility

Interactions and regulation (reference wiring, genes placed by orthology):
- Key: -> activation, -| inhibition, => induced expression, =| repressed expression, --- binding, -+- dissociation, ..> indirect effect, -/- lost interaction, ... state change.
- GN304_07025 [cheA] -> GN304_07005 [cheY]/GN304_07030 [cheY]; cheB (phosphorylation)
- cheB -> GN304_02675 [mcp]/GN304_07040 [mcp] (demethylation, inhibition)
- GN304_02675 [mcp]/GN304_07040 [mcp] -> the complex of GN304_07020 [cheW] + GN304_07025 [cheA]
- GN304_07005 [cheY]/GN304_07030 [cheY] ..> the complex of fliN + fliM + GN304_07235 [fliG]
- the complex of fliN + fliM + GN304_07235 [fliG] ..> the complex of motA + GN304_07140 [motB]/GN304_06100 [motB]
- GN304_07000 [cheD] -> GN304_02675 [mcp]/GN304_07040 [mcp]
- GN304_07015 [cheR] -> GN304_02675 [mcp]/GN304_07040 [mcp] (methylation, inhibition)
- GN304_07035 [cheX] -| GN304_07005 [cheY]/GN304_07030 [cheY] (dephosphorylation)
- fliN -| GN304_07005 [cheY]/GN304_07030 [cheY] (dephosphorylation)

Genes:
- GN304_02675: globin-coupled sensor protein [K03406]
- GN304_07040: methyl-accepting chemotaxis protein [K03406]
- GN304_07025: chemotaxis protein CheA [K03407; EC 2.7.13.3]
- GN304_07020: chemotaxis protein CheW [K03408]
- GN304_07005: response regulator [K03413]
- GN304_07030: response regulator [K03413]
- GN304_07035: hypothetical protein [K03409]
- cheB (GN304_07010): chemotaxis-specific protein-glutamate methyltransferase CheB [K03412; EC 3.1.1.61, 3.5.1.44]
- GN304_07000: chemotaxis protein CheD [K03411; EC 3.5.1.44]
- GN304_07015: chemotaxis protein [K00575; EC 2.1.1.80]
- GN304_07235: flagellar motor switch protein FliG [K02410]
- fliM (GN304_07325): flagellar motor switch protein FliM [K02416]
- fliN (GN304_07225): flagellar motor switch protein FliN [K02417]
- motA (GN304_07135): flagellar motor stator protein MotA [K02556]
- GN304_07140: OmpA family protein [K02557]
- GN304_06100: peptidoglycan -binding protein [K02557]
